Anaplerotic Reactions in Bifidobacterium saguini DSM 23967
Subsystem of EMBL GEMs Bifidobacterium saguini DSM 23967, a genome-scale metabolic model of Bifidobacterium saguini DSM 23967. It holds 3 reactions and 3 genes.
The model file names no subsystems; reactions are grouped by the subsystem or pathway that their identifiers have in BiGG, VMH, KEGG or MetaCyc, so a group may be only a fragment of its pathway.

1. Inorganic diphosphatase, EC 3.6.1.1
   H2O + Diphosphate -> H+ + 2 Phosphate  (cytosol)
   Genes: WP_033890633.1 or WP_033891357.1

2. Inorganic triphosphatase, EC 3.6.1.25
   H2O + Inorganic triphosphate -> H+ + Phosphate + Diphosphate  (cytosol)
   Genes: WP_033891357.1

3. Phosphoenolpyruvate carboxylase, EC 4.1.1.31
   CO2 + H2O + Phosphoenolpyruvate -> H+ + Oxaloacetate + Phosphate  (cytosol)
   Genes: WP_033891463.1